Organism: Anaerocolumna sedimenticola. Proteins placed by automatic annotation (unreviewed entries).

Sub-pathway: 5-aminolevulinate from L-glutamyl-tRNA(Glu)
Step 1 of 2: glutamyl-tRNA reductase (EC 1.2.1.70). Genes: hemA (Ana3638_17990, A0A6P1TRA5)
  (S)-4-amino-5-oxopentanoate + tRNA(Glu) + NADP(+) = L-glutamyl-tRNA(Glu) + NADPH + H(+) [RHEA:12344]
Step 2 of 2: glutamate-1-semialdehyde 2,1-aminomutase (EC 5.4.3.8). Genes: hemL (Ana3638_17965, A0A6P1TRQ5)
  (S)-4-amino-5-oxopentanoate = 5-aminolevulinate [RHEA:14265]

Sub-pathway: coproporphyrinogen-III from 5-aminolevulinate
Step 1 of 4: porphobilinogen synthase (EC 4.2.1.24). Genes: hemB (Ana3638_17970, A0A6P1TQ22)
  2 5-aminolevulinate = porphobilinogen + 2 H2O + H(+) [RHEA:24064]

Pathway: protoporphyrin-IX biosynthesis (porphyrin-containing compound metabolism) in Anaerocolumna sedimenticola.
